Organism: Bathymodiolus thermophilus thioautotrophic gill symbiont. Proteins placed by automatic annotation (unreviewed entries).

Member: 3-deoxy-8-phosphooctulonate synthase (EC 2.5.1.55). Genes: kdsA (THERMOS_1950, A0A8H9CGQ9)
  D-arabinose 5-phosphate + phosphoenolpyruvate + H2O = 3-deoxy-alpha-D-manno-2-octulosonate-8-phosphate + phosphate [RHEA:14053]

Pathway: lipopolysaccharide biosynthesis (bacterial outer membrane biogenesis) in Bathymodiolus thermophilus thioautotrophic gill symbiont.
